23S rRNA modification in Neorhizobium galegae bv. orientalis HAMBI 540

Genome GCF_000731315.1 (Alphaproteobacteria); 6 of 12 orthologous groups present.

- RlmE, 23S rRNA U2552 (ribose-2'-O)-methylase RlmE/FtsJ (COG0293; EC 2.1.1.166): RG540_RS01515 (WP_038583888.1, 269 aa)
  uridine(2552) in 23S rRNA + S-adenosyl-L-methionine = 2'-O-methyluridine(2552) in 23S rRNA + S-adenosyl-L-homocysteine + H(+)
- RlmH, 23S rRNA pseudoU1915 N3-methylase RlmH (COG1576; EC 2.1.1.177): RG540_RS19780 (WP_038591469.1, 160 aa)
  pseudouridine(1915) in 23S rRNA + S-adenosyl-L-methionine = N(3)-methylpseudouridine(1915) in 23S rRNA + S-adenosyl-L-homocysteine + H(+)
- RlmJ, 23S rRNA A2030 N6-methylase RlmJ (COG2961; EC 2.1.1.266): RG540_RS05350 (WP_038585442.1, 292 aa)
  adenosine(2030) in 23S rRNA + S-adenosyl-L-methionine = N(6)-methyladenosine(2030) in 23S rRNA + S-adenosyl-L-homocysteine + H(+)
- RlmK, 23S rRNA G2069 N7-methylase RlmK or C1962 C5-methylase RlmI (COG1092; EC 2.1.1.264): RG540_RS00100 (WP_038592713.1, 369 aa)
  guanosine(2069) in 23S rRNA + S-adenosyl-L-methionine = N(2)-methylguanosine(2069) in 23S rRNA + S-adenosyl-L-homocysteine + H(+)
- RlmN, 23S rRNA A2503 and tRNA A37 adenine C2-methylase RlmN (COG0820; EC 2.1.1.192): RG540_RS18355 (WP_244446694.1, 376 aa)
  (1) adenosine(2503) in 23S rRNA + 2 reduced [2Fe-2S]-[ferredoxin] + 2 S-adenosyl-L-methionine = 2-methyladenosine(2503) in 23S rRNA + 5'-deoxyadenosine + L-methionine + 2 oxidized [2Fe-2S]-[ferredoxin] + S-adenosyl-L-homocysteine. (2) adenosine(37) in tRNA + 2 reduced [2Fe-2S]-[ferredoxin] + 2 S-adenosyl-L-methionine = 2-methyladenosine(37) in tRNA + 5'-deoxyadenosine + L-methionine + 2 oxidized [2Fe-2S]-[ferredoxin] + S-adenosyl-L-homocysteine
- RluA, 23S rRNA- or tRNA-specific pseudouridine synthase RluA (COG0564; EC 5.4.99.28;EC 5.4.99.29): RG540_RS09395 (WP_038587071.1, 330 aa), RG540_RS14010 (WP_038588985.1, 340 aa)
  uridine(32) in tRNA = pseudouridine(32) in tRNA; uridine(746) in 23S rRNA = pseudouridine(746) in 23S rRNA
Not found in this genome: RlmF (COG3129), RlmL (COG0116), RlmM (COG2933), RlhA (COG0826), MrnC (COG1939), YhaM (COG3481)
